A KEGG organism pathway
Organism: Bombus vancouverensis nearcticus (Eukaryotes > Animals > Insects > Hymenoptera)
The steps and any description are KEGG's general ones. This genome's genes are matched to them by orthology.

[Reaction sequence 1]
Step 1: L-Glutamate => 4-Aminobutanoate. L-Glutamate <=> 4-Aminobutanoate + CO2 (R00261, EC 4.1.1.15). Catalysed by glutamate decarboxylase: Gad1 (117166215).
Step 2: 4-Aminobutanoate <=> Succinate semialdehyde. 4-Aminobutanoate + 2-Oxoglutarate <=> Succinate semialdehyde + L-Glutamate (R01648, EC 2.6.1.19). Catalysed by 4-aminobutyrate aminotransferase / (S)-3-amino-2-methylpropionate transaminase: Gabat (117159940), 117165809.
Step 3: Succinate semialdehyde => Succinate. Succinate semialdehyde + NAD+ + H2O <=> Succinate + NADH + H+ (R00713, EC 1.2.1.24). Catalysed by succinate-semialdehyde dehydrogenase: Ssadh (117163361).

[Reaction sequence 2 (genes listed for only part of it)]
Step 1: Acetyl-CoA <=> Acetoacetyl-CoA. 2 Acetyl-CoA <=> CoA + Acetoacetyl-CoA (R00238, EC 2.3.1.9). Catalysed by acetyl-CoA C-acetyltransferase: Acat1 (117155215), Acat2 (117157598).
Step 2: Acetoacetyl-CoA + Acetyl-CoA => (S)-3-Hydroxy-3-methylglutaryl-CoA. (S)-3-Hydroxy-3-methylglutaryl-CoA + CoA <=> Acetyl-CoA + H2O + Acetoacetyl-CoA (R01978, EC 2.3.3.10). Catalysed by hydroxymethylglutaryl-CoA synthase: Hmgs (117156211).
Step 3: (S)-3-Hydroxy-3-methylglutaryl-CoA => Acetoacetate + Acetyl-CoA. (S)-3-Hydroxy-3-methylglutaryl-CoA <=> Acetyl-CoA + Acetoacetate (R01360, EC 4.1.3.4). Catalysed by hydroxymethylglutaryl-CoA lyase: Hmgcl (117164371).
Step 4: Acetoacetate <=> (R)-3-Hydroxybutanoate. (R)-3-Hydroxybutanoate + NAD+ <=> Acetoacetate + NADH + H+ (R01361, EC 1.1.1.30). Catalysed by 3-hydroxybutyrate dehydrogenase: 117155738.
Step 5: From the product of step 3: Acetoacetate => Acetone. Reaction R01366. No gene is listed for this step.

[Further reactions]
* Acetoacetate <=> Acetoacetyl-CoA. Succinyl-CoA + Acetoacetate <=> Succinate + Acetoacetyl-CoA (R00410, EC 2.8.3.5). Catalysed by 3-oxoacid CoA-transferase: SCOT (117154642).
* Butanoyl-CoA => Crotonoyl-CoA. Butanoyl-CoA + FAD <=> FADH2 + Crotonoyl-CoA (R01175, EC 1.3.8.1). Catalysed by butyryl-CoA dehydrogenase: Arc42 (117155711).
* Crotonoyl-CoA <=> (S)-3-Hydroxybutanoyl-CoA. (S)-3-Hydroxybutanoyl-CoA <=> Crotonoyl-CoA + H2O (R03026, EC 4.2.1.17). Catalysed by enoyl-CoA hydratase: Echs1 (117154398); enoyl-CoA hydratase / long-chain 3-hydroxyacyl-CoA dehydrogenase: Mtpalpha (117156743).
* 2-Oxoglutarate => 2-Hydroxyglutarate. 2-Hydroxyglutarate + FAD <=> 2-Oxoglutarate + FADH2 (R03534, EC 1.1.99.2). Catalysed by 2-hydroxyglutarate dehydrogenase: L2HGDH (117158104).

[Compounds on the reference map, across all species]
Pyruvate; Acetyl-CoA; L-Glutamate; 2-Oxoglutarate; Succinate; Succinyl-CoA; Fumarate; Methanol; Butanoyl-CoA; Acetoacetate; Acetone; Succinate semialdehyde; Butanoic acid; Acetoacetyl-CoA; 4-Aminobutanoate; (S)-3-Hydroxy-3-methylglutaryl-CoA; (R)-Malate; Diacetyl; (R)-Acetoin; Crotonoyl-CoA; 4-Hydroxybutanoic acid; (R)-3-Hydroxybutanoate; (S)-3-Hydroxybutanoyl-CoA; Maleic acid; Butanal; (S)-Acetoin; Propan-2-ol; Vinylacetyl-CoA; Glutaconyl-1-CoA; Butanoylphosphate; 2-Hydroxyglutarate; (R,R)-Butane-2,3-diol; (S,S)-Butane-2,3-diol; 2-Hydroxyglutaryl-CoA; (R)-3-Hydroxybutanoyl-CoA; (R)-3-((R)-3-Hydroxybutanoyloxy)butanoate; (S)-2-Acetolactate; 1-Butanol; Poly-beta-hydroxybutyrate; 3-Butynoate; 3-Butyn-1-al; 3-Butyn-1-ol; 4-Hydroxybutyryl-CoA; Methyl acetate; meso-2,3-Butanediol; Propane; Butane

The pathway described above: Butanoate metabolism - Bombus vancouverensis nearcticus
KEGG pathway bvan00650
Class: Metabolism > Carbohydrate metabolism

[Modules complete in this genome]
* GABA (gamma-Aminobutyrate) shunt (M00027)

[Related pathways]
* Glycolysis / Gluconeogenesis; Citrate cycle (TCA cycle); Alanine, aspartate and glutamate metabolism; Arginine and proline metabolism; Pyruvate metabolism; Vitamin B6 metabolism
